Pathway: Porphyrin metabolism - Sphingobacterium zhuxiongii
KEGG pathway sphe00860
Organism: Sphingobacterium zhuxiongii (Prokaryotes > Bacteria > Bacteroidota > Sphingobacterium)
The steps and any description are KEGG's general ones. This genome's genes are matched to them by orthology.
Class: Metabolism > Metabolism of cofactors and vitamins

Porphyrins are a group of chemical compounds with the backbone ring structure consisting of four linked pyrrole units. Metal complexes of porphyrins, as well as those of corrinoids with the one-carbon shorter ring structure, play important biological roles. They include iron-containing heme, magnesium-containing chlorophyll, nickel-containing coenzyme F430 and cobalt-containing cobamide (such as vitamin B12 coenzyme) as shown in this map.

Heme biosynthesis, plants and bacteria, glutamate => heme (module M00121, complete in this genome):
1. L-Glutamate => L-Glutamyl-tRNA(Glu). tRNA(Glu) + L-Glutamate + ATP <=> L-Glutamyl-tRNA(Glu) + Diphosphate + AMP (R05578, EC 6.1.1.17). Catalysed by glutamyl-tRNA synthetase: GFH32_01845.
2. L-Glutamyl-tRNA(Glu) => (S)-4-Amino-5-oxopentanoate. L-Glutamyl-tRNA(Glu) + NADPH + H+ <=> (S)-4-Amino-5-oxopentanoate + tRNA(Glu) + NADP+ (R04109, EC 1.2.1.70). Catalysed by glutamyl-tRNA reductase: hemA (GFH32_02775).
3. (S)-4-Amino-5-oxopentanoate => 5-Aminolevulinate. 5-Aminolevulinate <=> (S)-4-Amino-5-oxopentanoate (R02272, EC 5.4.3.8). Catalysed by glutamate-1-semialdehyde 2,1-aminomutase: GFH32_12210, hemL (GFH32_15520), GFH32_16790.
4. 5-Aminolevulinate => Porphobilinogen. 2 5-Aminolevulinate <=> Porphobilinogen + 2 H2O (R00036, EC 4.2.1.24). Catalysed by porphobilinogen synthase: hemB (GFH32_02765).
5. Porphobilinogen => Hydroxymethylbilane. 4 Porphobilinogen + H2O <=> Hydroxymethylbilane + 4 Ammonia (R00084, EC 2.5.1.61). Catalysed by hydroxymethylbilane synthase: hemC (GFH32_02770).
6. Hydroxymethylbilane => Uroporphyrinogen III. Hydroxymethylbilane <=> Uroporphyrinogen III + H2O (R03165, EC 4.2.1.75). Catalysed by uroporphyrinogen-III synthase: GFH32_15955.
7. Uroporphyrinogen III => Coproporphyrinogen III. Uroporphyrinogen III <=> Coproporphyrinogen III + 4 CO2 (R03197, EC 4.1.1.37). Catalysed by uroporphyrinogen decarboxylase: hemE (GFH32_14195).
8. Coproporphyrinogen III => Protoporphyrinogen IX. Coproporphyrinogen III + Oxygen <=> Protoporphyrinogen IX + 2 CO2 + 2 H2O (R03220, EC 1.3.3.3). Catalysed by coproporphyrinogen III oxidase: hemF (GFH32_10725). Alternatively: Coproporphyrinogen III + 2 S-Adenosyl-L-methionine <=> Protoporphyrinogen IX + 2 CO2 + 2 L-Methionine + 2 5'-Deoxyadenosine (R06895, EC 1.3.98.3). Catalysed by oxygen-independent coproporphyrinogen III oxidase: hemN (GFH32_13155).
9. Protoporphyrinogen IX => Protoporphyrin. Protoporphyrinogen IX + 3 Acceptor <=> Protoporphyrin + 3 Reduced acceptor (R12605, EC 1.3.99.-). Catalysed by protoporphyrinogen IX oxidase: GFH32_14190.
10. Protoporphyrin => Heme. Protoporphyrin + Fe2+ <=> Heme + 2 H+ (R00310, EC 4.98.1.1). Catalysed by protoporphyrin/coproporphyrin ferrochelatase: GFH32_16715.

Siroheme biosynthesis, glutamyl-tRNA => siroheme (module M00846, partly present):
1. L-Glutamyl-tRNA(Glu) => (S)-4-Amino-5-oxopentanoate. Reaction R04109 (hemA), as in step 2 of module M00121.
2. (S)-4-Amino-5-oxopentanoate => 5-Aminolevulinate. Reaction R02272 (GFH32_12210, hemL, GFH32_16790), as in step 3 of module M00121.
3. 5-Aminolevulinate => Porphobilinogen. Reaction R00036 (hemB), as in step 4 of module M00121.
4. Porphobilinogen => Hydroxymethylbilane. Reaction R00084 (hemC), as in step 5 of module M00121.
5. Hydroxymethylbilane => Uroporphyrinogen III. Reaction R03165 (GFH32_15955), as in step 6 of module M00121.
6. Uroporphyrinogen III => Precorrin 2. 2 S-Adenosyl-L-methionine + Uroporphyrinogen III <=> 2 S-Adenosyl-L-homocysteine + Precorrin 2 (R03194, EC 2.1.1.107). Catalysed by uroporphyrin-III C-methyltransferase: cobA (GFH32_09790).
7. Precorrin 2 => Sirohydrochlorin. Precorrin 2 + NAD+ <=> Sirohydrochlorin + NADH + H+ (R03947, EC 1.3.1.76). Catalysed by precorrin-2 dehydrogenase: GFH32_09785.
8. Sirohydrochlorin => Siroheme. Reaction R02864. No gene is listed for this step.

Further reactions:
Coproporphyrin III => Fe-coproporphyrin III. Fe-coproporphyrin III + 2 H+ <=> Coproporphyrin III + Fe2+ (R11329, EC 4.99.1.9). Catalysed by protoporphyrin/coproporphyrin ferrochelatase: GFH32_16715.
Uroporphyrinogen I => Coproporphyrinogen I. Uroporphyrinogen I <=> Coproporphyrinogen I + 4 CO2 (R04972, EC 4.1.1.37). Catalysed by uroporphyrinogen decarboxylase: hemE.
Heme => Heme O. Heme + H2O + trans,trans-Farnesyl diphosphate <=> Heme O + Diphosphate (R07411, EC 2.5.1.141). Catalysed by heme o synthase: cyoE (GFH32_02295).
Heme O => Heme A. Heme O + H2O + 2 Acceptor <=> Heme A + 2 Reduced acceptor (R07412, EC 1.17.99.9). Catalysed by heme a synthase: GFH32_02290.

Compounds on the reference map, across all species:
L-Glutamate; Heme; Glycine; L-Threonine; Cobamide coenzyme; 5-Aminolevulinate; Bilirubin; Biliverdin; Cytochrome c; Cob(II)alamin; Siroheme; Cob(I)alamin; Porphobilinogen; Aquacob(III)alamin; Hydroxymethylbilane; Uroporphyrinogen III; Protoporphyrinogen IX; Hemoglobin; Chlorophyllide; Protoporphyrin; Precorrin 2; Uroporphyrin III; 4,5-Dioxopentanoate; Cyanocobalamin; Protochlorophyllide; L-Glutamyl-tRNA(Glu); Transferrin[Fe(II)]2; Dimethylbenzimidazole; Transferrin[Fe(III)]2; (R)-1-Aminopropan-2-ol; Coproporphyrinogen III; Aminoimidazole ribotide; Magnesium protoporphyrin; (S)-4-Amino-5-oxopentanoate; D-1-Aminopropan-2-ol O-phosphate; Magnesium protoporphyrin monomethyl ester; N1-(5-Phospho-alpha-D-ribosyl)-5,6-dimethylbenzimidazole; Chlorophyll a; Chlorophyll b; Uroporphyrinogen I; Uroporphyrin I; Coproporphyrinogen I; Coproporphyrin I; Coproporphyrin III; Precorrin 3A; Cobyrinate; Cobinamide; alpha-Ribazole; Coenzyme F430; Sirohydrochlorin; Apoferritin; Apotransferrin; Oxyhemoglobin; Myoglobin; Cytochrome a; Catalase; Peroxidase; (3Z)-Phycocyanobilin; Bilirubin beta-diglucuronide; L-Urobilinogen; I-Urobilinogen; D-Urobilinogen; L-Urobilin; Urobilin; D-Urobilin; Pheophytin a; Bacteriopheophytin; (3Z)-Phycoerythrobilin; (3Z)-Phytochromobilin; Precorrin 6Y; Precorrin 6X; Hydrogenobyrinate; Precorrin 3B; Precorrin 4; Precorrin 8X; Precorrin 5; Hydrogenobyrinate a,c diamide; Cob(II)yrinate a,c diamide; Cob(I)yrinate a,c diamide; Adenosyl cobyrinate a,c diamide; Adenosyl cobyrinate hexaamide; Adenosyl cobinamide; Adenosyl cobinamide phosphate; Adenosine-GDP-cobinamide; Bacteriochlorophyll a; Bacteriochlorophyll b; Cobalt-sirohydrochlorin; Cobalt-precorrin 4; Cobalt-precorrin 6; Cobalt-dihydro-precorrin 6; Cobalt-precorrin 8; 15,16-Dihydrobiliverdin; 13(1)-Hydroxy-magnesium-protoporphyrin IX 13-monomethyl ester; 13(1)-Oxo-magnesium-protoporphyrin IX 13-monomethyl ester; Divinylprotochlorophyllide; Divinyl chlorophyllide a; Divinylchlorophyll a; Zn-Bacteriochlorophyll a; L-Threonine O-3-phosphate; Fe2+; Fe3+; Heme A; Heme O; Cobalt-precorrin 5A; Cobalt-precorrin 5B; Cobalt-precorrin 7; 7(1)-Hydroxychlorophyllide a; Chlorophyllide b; Cobalt-factor III; Pheophorbide a; Red chlorophyll catabolite; Pyropheophorbide a; Primary fluorescent chlorophyll catabolite; 7(1)-Hydroxychlorophyll a; 3-Vinylbacteriochlorophyllide a; 3-Hydroxyethylbacteriochlorophyllide a; 3-Hydroxyethylchlorophyllide a; Bacteriochlorophyllide a; Bacteriochlorophyllide b; 8-Ethyl-12-methyl-3-vinylbacteriochlorophyllide d; Bacteriochlorophyllide d; Bacteriochlorophyllide c; Bacteriochlorophyll d; Bacteriochlorophyll c; Ferritin; 5-Oxo-delta-bilirubin; Geranylgeranyl bacteriochlorophyllide a; Fe-coproporphyrin III; 8,12-Diethyl-3-vinylbacteriochlorophyllide d; 12-Ethyl-8-propyl-3-vinylbacteriochlorophyllide d; 12-Ethyl-8-isobutyl-3-vinylbacteriochlorophyllide d; 8-Ethyl-12-methylbacteriochlorophyllide d; 8,12-Diethylbacteriochlorophyllide d; 12-Ethyl-8-propylbacteriochlorophyllide d; 12-Ethyl-8-isobutylbacteriochlorophyllide d; Geranylgeranyl bacteriochlorophyllide b; Nickel-sirohydrochlorin; Nickel-sirohydrochlorin a,c-diamide; 15,17(3)-Seco-F430-17(3)-acid; Bacteriochlorophyllide e; Biliverdin-IX-delta; Biliverdin-IX-beta; 5-Hydroxybenzimidazole; 12,18-Didecarboxysiroheme; Dihydro-heme d1; Heme d1; 5-Methoxybenzimidazole; 5-Methoxy-6-methylbenzimidazole

Modules complete in this genome:
Heme biosynthesis, plants and bacteria, glutamate => heme (M00121)

Related pathways:
Purine metabolism; Alanine, aspartate and glutamate metabolism; Glycine, serine and threonine metabolism; Riboflavin metabolism
